Receptor: gpa33a
Organism: Danio rerio

Ligands in cell-cell communication lists:
- esama: listed by CellChatDB; ESAM signalling; cell-cell contact; KEGG: mmu04514; PMID 11279107
- esamb: listed by CellChatDB; ESAM signalling; cell-cell contact; KEGG: mmu04514; PMID 11279107
- gpa33a: listed by CellChatDB; ESAM signalling; cell-cell contact; KEGG: mmu04514; PMID 11279107